Porphyrin metabolism - Thermococcus paralvinellae
KEGG pathway ths00860
Organism: Thermococcus paralvinellae (Prokaryotes > Archaea > Methanobacteriota > Thermococcus)
The steps and any description are KEGG's general ones. This genome's genes are matched to them by orthology.
Class: Metabolism > Metabolism of cofactors and vitamins

## Cobalamin biosynthesis, cobyrinate a,c-diamide => cobalamin (module M00122, partly present)
Step 1: Cob(II)yrinate a,c diamide => Adenosyl cobyrinate a,c diamide. 2 ATP + 2 Cob(II)yrinate a,c diamide + [Reduced NADPH---hemoprotein reductase] <=> 2 Triphosphate + 2 Adenosyl cobyrinate a,c diamide + [Oxidized NADPH---hemoprotein reductase] (R12184, EC 2.5.1.17). Catalysed by cob(I)alamin adenosyltransferase: TES1_0400; cob(I)alamin adenosyltransferase: TES1_1623.
Step 2: Adenosyl cobyrinate a,c diamide => Adenosyl cobyrinate hexaamide. Adenosyl cobyrinate a,c diamide + 4 L-Glutamine + 4 ATP + 4 H2O <=> Adenosyl cobyrinate hexaamide + 4 L-Glutamate + 4 Orthophosphate + 4 ADP (R05225, EC 6.3.5.10). Catalysed by adenosylcobyric acid synthase: TES1_0970.
Step 3: Adenosyl cobyrinate hexaamide => Adenosyl cobinamide. ATP + Adenosyl cobyrinate hexaamide + (R)-1-Aminopropan-2-ol <=> ADP + Orthophosphate + Adenosyl cobinamide (R07302, EC 6.3.1.10). Catalysed by adenosylcobinamide-phosphate synthase: TES1_0980.
Step 4: Adenosyl cobinamide => Adenosyl cobinamide phosphate. Reaction R05221 or R06558. No gene is listed for this step.
Alternative to steps 3-4: Adenosyl cobyrinate hexaamide => Adenosyl cobinamide phosphate. Adenosyl cobyrinate hexaamide + D-1-Aminopropan-2-ol O-phosphate + ATP <=> Adenosyl cobinamide phosphate + ADP + Orthophosphate (R06529, EC 6.3.1.10). Catalysed by adenosylcobinamide-phosphate synthase: TES1_0980.
Step 5: Adenosyl cobinamide phosphate => Adenosine-GDP-cobinamide. Adenosyl cobinamide phosphate + GTP <=> Adenosine-GDP-cobinamide + Diphosphate (R05222, EC 2.7.7.62). Catalysed by adenosylcobinamide-phosphate guanylyltransferase: TES1_0972.
Step 6: New starting compound: Dimethylbenzimidazole => N1-(5-Phospho-alpha-D-ribosyl)-5,6-dimethylbenzimidazole. Reaction R04148. No gene is listed for this step.
Step 7: N1-(5-Phospho-alpha-D-ribosyl)-5,6-dimethylbenzimidazole => alpha-Ribazole. Reaction R04594. No gene is listed for this step.
Step 8: Adenosine-GDP-cobinamide + alpha-Ribazole => Cobamide coenzyme. Cobamide coenzyme + GMP <=> Adenosine-GDP-cobinamide + alpha-Ribazole (R05223, EC 2.7.8.26). Catalysed by adenosylcobinamide-GDP ribazoletransferase: TES1_0973.

## Further reactions
Hydrogenobyrinate a,c diamide => Cob(II)yrinate a,c diamide. Hydrogenobyrinate a,c diamide + Cobalt ion + ATP + H2O <=> Cob(II)yrinate a,c diamide + Orthophosphate + ADP + H+ (R05227, EC 6.6.1.2). Catalysed by cobaltochelatase CobN: TES1_0116.
L-Glutamate => L-Glutamyl-tRNA(Glu). tRNA(Glu) + L-Glutamate + ATP <=> L-Glutamyl-tRNA(Glu) + Diphosphate + AMP (R05578, EC 6.1.1.17). Catalysed by glutamyl-tRNA synthetase: TES1_0301.
Cob(I)yrinate a,c diamide => Adenosyl cobyrinate a,c diamide. Cob(I)yrinate a,c diamide + ATP <=> Adenosyl cobyrinate a,c diamide + Triphosphate (R05220, EC 2.5.1.17). Catalysed by cob(I)alamin adenosyltransferase: TES1_0400; cob(I)alamin adenosyltransferase: TES1_1623.
Protoporphyrin => Magnesium protoporphyrin. ATP + Protoporphyrin + Magnesium cation + H2O <=> ADP + Orthophosphate + Magnesium protoporphyrin + 2 H+ (R03877, EC 6.6.1.1). Catalysed by magnesium chelatase subunit D: TES1_0117.
Adenosyl cobinamide => Adenosyl cobyrinate hexaamide. Adenosyl cobyrinate hexaamide + (R)-1-Aminopropan-2-ol <=> Adenosyl cobinamide + H2O (R05226, EC 3.5.1.90). Catalysed by adenosylcobinamide hydrolase: TES1_0965.
Cob(I)alamin => Cobamide coenzyme. ATP + Cob(I)alamin <=> Triphosphate + Cobamide coenzyme (R01492, EC 2.5.1.17). Catalysed by cob(I)alamin adenosyltransferase: TES1_0400; cob(I)alamin adenosyltransferase: TES1_1623.
Cobinamide => Adenosyl cobinamide. ATP + Cobinamide <=> Triphosphate + Adenosyl cobinamide (R07268, EC 2.5.1.17). Catalysed by cob(I)alamin adenosyltransferase: TES1_0400; cob(I)alamin adenosyltransferase: TES1_1623.
